Organism: Schrenkiella parvula
Source: MapMan bin assignment (PLAZA 5.0)

Lipocalin (2):
Sp5g14080, SpUn0103_0020

Protein (1):
Sp2g06270

Protein (1):
Sp7g29360

MapMan bin: Photosynthesis > photophosphorylation > photosystem II > photosynthetic acclimation > non-photochemical quenching (NPQ) > qH-type antenna quenching
Identifier: 1.1.1.5.3.2
Parent bin: Photosynthesis > photophosphorylation > photosystem II > photosynthetic acclimation > non-photochemical quenching (NPQ)
Child terms with annotated genes: Photosynthesis > photophosphorylation > photosystem II > photosynthetic acclimation > non-photochemical quenching (NPQ) > qH-type antenna quenching > NPQ-regulatory lipocalin (LCNP) (2); Photosynthesis > photophosphorylation > photosystem II > photosynthetic acclimation > non-photochemical quenching (NPQ) > qH-type antenna quenching > NPQ-regulatory protein (SOQ1) (1); Photosynthesis > photophosphorylation > photosystem II > photosynthetic acclimation > non-photochemical quenching (NPQ) > qH-type antenna quenching > NPQ-regulatory protein (ROQH1) (1)
